Organism: Oryza sativa ssp. japonica
Source: MapMan bin assignment (PLAZA 5.0)

Subgroup 1 (5):
LOC4325407, LOC4326465, LOC4334641, LOC4334815, LOC4350831

MapMan bin: Lipid metabolism > lipid degradation > phospholipase activities > phospholipase C activities
Identifier: 5.7.2.3
Parent bin: Lipid metabolism > lipid degradation > phospholipase activities
Child terms with annotated genes: Lipid metabolism > lipid degradation > phospholipase activities > phospholipase C activities > phospholipase C (nPLC) (5)
